Pyrimidine degradation in Desulfoglaeba alkanexedens ALDC

Genome GCF_005377625.1 (Thermodesulfobacteriota); 4 of 7 orthologous groups present.

- PncA, Ureidoacrylate amidohydrolase (COG1335; EC 3.5.1.110): FDQ92_RS03310 (WP_137423266.1, 189 aa), FDQ92_RS06400 (WP_137423808.1, 173 aa)
  (1) (Z)-3-ureidoacrylate + H2O + H(+) = (Z)-3-aminoacrylate + NH4(+) + CO2. (2) (Z)-2-methylureidoacrylate + H2O + H(+) = (Z)-2-methylaminoacrylate + NH4(+) + CO2
- NfnB, Malonic semialdehyde reductase (COG0778; EC 1.1.1.298): FDQ92_RS02735 (WP_137423170.1, 174 aa), FDQ92_RS05640 (WP_137423674.1, 206 aa), FDQ92_RS12050 (WP_137425125.1, 180 aa)
  3-hydroxypropanoate + NADP(+) = 3-oxopropanoate + NADPH + H(+)
- RutF, NADH-flavin reductase (COG1853; EC 1.5.1.42): FDQ92_RS04700 (WP_170180191.1, 184 aa), FDQ92_RS06070 (WP_137423755.1, 189 aa)
  FMNH2 + NAD(+) = FMN + NADH + 2 H(+)
- UraA, Xanthine/uracil permease (COG2233): FDQ92_RS03040 (WP_137423222.1, 438 aa)
Not found in this genome: SsuD (COG2141), RidA (COG0251), YdfG (COG4221)
